Chromatin organisation > chromatin structure
Erigeron canadensis, MapMan bin assignment (PLAZA 5.0)

Identifier: 12.1
Parent bin: Chromatin organisation
Child terms with annotated genes: Chromatin organisation > chromatin structure > DNA wrapping (57); Chromatin organisation > chromatin structure > DNA bridging (4); Chromatin organisation > chromatin structure > DNA bending (13); Chromatin organisation > chromatin structure > structure modulation (5)

Chromatin organisation > chromatin structure > DNA wrapping (57):
- ECA236G3362
- ECA232G2116
- ECA233G3917
- ECA236G3837
- ECA233G1020
- ECA246G0040
- ECA247G0317
- ECA232G3139
- ECA238G2601
- ECA232G4397
- ECA238G2456
- ECA236G1713
- ECA246G4442
- ECA236G0346
- ECA248G0604
- ECA246G0915
- ECA246G3733
- ECA236G0839
- ECA233G0569
- ECA247G3368
- ECA232G4635
- ECA246G4923
- ECA236G1508
- ECA236G1047
- ECA234G2675
- ECA236G2213
- ECA233G5774
- ECA247G3525
- ECA233G1289
- ECA248G3801
- ECA236G4090
- ECA236G4556
- ECA233G3301
- ECA233G1492
- ECA240G3706
- ECA233G4607
- ECA247G3730
- ECA246G1947
- ECA233G0030
- ECA233G1358
- ECA233G6174
- ECA233G5257
- ECA236G0953
- ECA232G2245
- ECA233G3960
- ECA238G0969
- ECA247G0994
- ECA246G2536
- ECA233G0038
- ECA236G3938
- ECA248G1123
- ECA236G3457
- ECA232G3055
- ECA232G4913
- ECA236G1998
- ECA232G0704
- ECA247G0645

Chromatin organisation > chromatin structure > DNA bridging (4):
- ECA246G3604
- ECA247G3217
- ECA233G0351
- ECA236G4256

Chromatin organisation > chromatin structure > DNA bending (13):
ECA232G0527, ECA232G3501, ECA233G0507, ECA234G1142, ECA234G2690, ECA236G1464, ECA236G3170, ECA238G1605, ECA240G2895, ECA246G0005, ECA246G5085, ECA247G2462, ECA248G3338

Chromatin organisation > chromatin structure > structure modulation (5):
ECA246G3856, ECA246G4200, ECA238G1299, ECA240G1088, ECA232G3722
